Solute transport > primary active transport > V-type ATPase complex > peripheral V1 subcomplex > subunit H
Avicennia marina, MapMan bin assignment (PLAZA 5.0)

Identifier: 24.1.1.2.8
Parent bin: Solute transport > primary active transport > V-type ATPase complex > peripheral V1 subcomplex

Genes assigned to this bin (2):
- MSTRG.8187
- MSTRG.344
